# Cell division > cell cycle organisation > chromosome segregation > centromere assembly and maintenance > CENH3-recruitment factor (KNL2/Mis18)

Organism: Solanum lycopersicum
Source: MapMan bin assignment (MapMan store resource 539)

Genes assigned to this bin (1):
- LOC101260076 (kinetochore-associated protein KNL-2 homolog)

Identifier: 13.2.3.2.4
Parent bin: Cell division > cell cycle organisation > chromosome segregation > centromere assembly and maintenance
